1,6-anhydro-N-acetylmuramate degradation in Pseudoduganella armeniaca

Class: Amino-sugar metabolism. Proteins placed by automatic annotation (unreviewed entries).

Member: anhydro-N-acetylmuramic acid kinase (EC 2.7.1.170). Genes: anmK (C9I28_06555, A0A2R4C711)
  1,6-anhydro-N-acetyl-beta-muramate + ATP + H2O = N-acetyl-D-muramate 6-phosphate + ADP + H(+) [RHEA:24952]
Member: N-acetylmuramic acid 6-phosphate etherase (EC 4.2.1.126). Genes: murQ (C9I28_01190, A0A2R4CH74)
  N-acetyl-D-muramate 6-phosphate + H2O = N-acetyl-D-glucosamine 6-phosphate + (R)-lactate [RHEA:26410]
